Threonine biosynthesis from homoserine

Organism: Setaria viridis
Source: Plant Reactome R-SVI-1119262; GO: L-threonine biosynthetic process (GO:0009088)

Inferred computationally, by protein orthology, from the curated rice pathway; names of forms and residue numbers follow that pathway's proteins.

Part of: Amino acid biosynthesis

Steps in order:

Step 1: homoserine kinase
Reaction: homoserine + ATP => O-phospho-L-homoserine + ADP
Takes place in: plastid stroma
Enzyme or catalyst: LOC117841693 [cytosol], homoserine kinase activity (EC 2.7.1.39)
Where:
  homoserine = L-homoserine
Follows, from another pathway: homoserine dehydrogenase (in Homoserine biosynthesis)
Followed by: step 2

Step 2: threonine synthase
Reaction: O-phospho-L-homoserine + H2O => Pi + L-Thr
Takes place in: cytosol
Enzyme or catalyst: threonine synthase, threonine synthase activity (EC 4.2.3.1)
Where:
  L-Thr = L-threonine zwitterion
  threonine synthase = any of LOC117859025, LOC117848513

Genes (3): LOC117841693, LOC117848513, LOC117859025